MapMan bin: Cell cycle organisation > DNA replication > initiation > MCM8-9 auxiliary complex > component MCM9
Species: Eucalyptus grandis
Database: MapMan bin assignment (PLAZA 5.0)
Identifier: 13.2.2.2.2
Parent bin: Cell cycle organisation > DNA replication > initiation > MCM8-9 auxiliary complex

Genes assigned to this bin (1):
- Eucgr.I02634
